Phosphatidylglycerol biosynthesis in Salinicoccus cyprini

Class: Phospholipid metabolism. Proteins placed by automatic annotation (unreviewed entries).

Sub-pathway: phosphatidylglycerol from CDP-diacylglycerol
Step 1 of 2: CDP-diacylglycerol--glycerol-3-phosphate 1-phosphatidyltransferase (EC 2.7.8.5). Genes: pgsA (FO441_02770, A0A558AY89)
  a CDP-1,2-diacyl-sn-glycerol + sn-glycerol 3-phosphate = a 1,2-diacyl-sn-glycero-3-phospho-(1'-sn-glycero-3'-phosphate) + CMP + H(+) [RHEA:12593]
